IMP biosynthesis via de novo pathway in Colwellia psychrerythraea

Class: Purine metabolism. Proteins placed by automatic annotation (unreviewed entries).

Sub-pathway: IMP from 5-formamido-1-(5-phospho-D-ribosyl)imidazole-4-carboxamide
Step 1 of 1: IMP cyclohydrolase (EC 3.5.4.10); phosphoribosylaminoimidazolecarboxamide formyltransferase (EC 2.1.2.3). Genes: purH (ND2E_3978, A0A099KFN6)
  IMP + H2O = 5-formamido-1-(5-phospho-D-ribosyl)imidazole-4-carboxamide [RHEA:18445]
  (6R)-10-formyltetrahydrofolate + 5-amino-1-(5-phospho-beta-D-ribosyl)imidazole-4-carboxamide = 5-formamido-1-(5-phospho-D-ribosyl)imidazole-4-carboxamide + (6S)-5,6,7,8-tetrahydrofolate [RHEA:22192]

Sub-pathway: N(1)-(5-phospho-D-ribosyl)glycinamide from 5-phospho-alpha-D-ribose 1-diphosphate
Step 1 of 2: amidophosphoribosyltransferase (EC 2.4.2.14). Genes: purF (ND2E_2649, A0A099KU69)
  5-phospho-beta-D-ribosylamine + L-glutamate + diphosphate = 5-phospho-alpha-D-ribose 1-diphosphate + L-glutamine + H2O [RHEA:14905]
Step 2 of 2: phosphoribosylamine--glycine ligase (EC 6.3.4.13). Genes: purD (ND2E_3976, A0A099KDJ1)
  5-phospho-beta-D-ribosylamine + glycine + ATP = N(1)-(5-phospho-beta-D-ribosyl)glycinamide + ADP + phosphate + H(+) [RHEA:17453]

Sub-pathway: N(2)-formyl-N(1)-(5-phospho-D-ribosyl)glycinamide from N(1)-(5-phospho-D-ribosyl)glycinamide (10-formyl THF route)
Step 1 of 1: phosphoribosylglycinamide formyltransferase 1 (EC 2.1.2.2). Genes: purN (ND2E_0871, A0A099K7F3)
  N(1)-(5-phospho-beta-D-ribosyl)glycinamide + (6R)-10-formyltetrahydrofolate = N(2)-formyl-N(1)-(5-phospho-beta-D-ribosyl)glycinamide + (6S)-5,6,7,8-tetrahydrofolate + H(+) [RHEA:15053]

Sub-pathway: 5-amino-1-(5-phospho-D-ribosyl)imidazole from N(2)-formyl-N(1)-(5-phospho-D-ribosyl)glycinamide
Step 1 of 2: phosphoribosylformylglycinamidine synthase (EC 6.3.5.3). Genes: purL (ND2E_2564, A0A099KTZ0)
  N(2)-formyl-N(1)-(5-phospho-beta-D-ribosyl)glycinamide + L-glutamine + ATP + H2O = 2-formamido-N(1)-(5-O-phospho-beta-D-ribosyl)acetamidine + L-glutamate + ADP + phosphate + H(+) [RHEA:17129]
Step 2 of 2: phosphoribosylformylglycinamidine cyclo-ligase (EC 6.3.3.1). Genes: purM (ND2E_0872, A0A099K8U9)
  2-formamido-N(1)-(5-O-phospho-beta-D-ribosyl)acetamidine + ATP = 5-amino-1-(5-phospho-beta-D-ribosyl)imidazole + ADP + phosphate + H(+) [RHEA:23032]

Sub-pathway: 5-amino-1-(5-phospho-D-ribosyl)imidazole-4-carboxylate from 5-amino-1-(5-phospho-D-ribosyl)imidazole (N5-CAIR route)
Step 1 of 2: 5-(carboxyamino)imidazole ribonucleotide synthase (EC 6.3.4.18). Genes: purK (ND2E_1959, A0A099KX53)
  5-amino-1-(5-phospho-beta-D-ribosyl)imidazole + hydrogencarbonate + ATP = 5-carboxyamino-1-(5-phospho-D-ribosyl)imidazole + ADP + phosphate + 2 H(+) [RHEA:19317]
Step 2 of 2: 5-(carboxyamino)imidazole ribonucleotide mutase (EC 5.4.99.18). Genes: purE (ND2E_1960, A0A099KW21)
  5-carboxyamino-1-(5-phospho-D-ribosyl)imidazole + H(+) = 5-amino-1-(5-phospho-D-ribosyl)imidazole-4-carboxylate [RHEA:13193]

Sub-pathway: 5-amino-1-(5-phospho-D-ribosyl)imidazole-4-carboxamide from 5-amino-1-(5-phospho-D-ribosyl)imidazole-4-carboxylate
Step 1 of 2: phosphoribosylaminoimidazolesuccinocarboxamide synthase (EC 6.3.2.6). Genes: purC (ND2E_3768, A0A099KHX8)
  5-amino-1-(5-phospho-D-ribosyl)imidazole-4-carboxylate + L-aspartate + ATP = (2S)-2-[5-amino-1-(5-phospho-beta-D-ribosyl)imidazole-4-carboxamido]succinate + ADP + phosphate + 2 H(+) [RHEA:22628]
Step 2 of 2: adenylosuccinate lyase (EC 4.3.2.2). Genes: ND2E_3765 (A0A099KFN5)
  N(6)-(1,2-dicarboxyethyl)-AMP = fumarate + AMP [RHEA:16853]
  (2S)-2-[5-amino-1-(5-phospho-beta-D-ribosyl)imidazole-4-carboxamido]succinate = 5-amino-1-(5-phospho-beta-D-ribosyl)imidazole-4-carboxamide + fumarate [RHEA:23920]

Sub-pathway: formate from 10-formyl-5,6,7,8-tetrahydrofolate
Step 1 of 1: formyltetrahydrofolate deformylase (EC 3.5.1.10). Genes: purU (ND2E_2511, A0A099KS66), purU (ND2E_1167, A0A099KYU8)
  (6R)-10-formyltetrahydrofolate + H2O = (6S)-5,6,7,8-tetrahydrofolate + formate + H(+) [RHEA:19833]
